Organism: Homo sapiens

Components:
1. ZNF235 (Zinc finger protein 235, UniProt Q14590)
2. ZNF112 (Zinc finger protein 112, UniProt Q9UJU3)

hu.MAP: huMAP3_01122.1
Evidence: machine learning method evidence used in automatic assertion (ECO:0008004)

Complex: Predicted complex ZNF112-ZNF235
Complex Portal accession: CPX-16118